Fc epsilon RI signaling pathway - Mustela lutreola (European mink)
KEGG pathway mlk04664
Organism: Mustela lutreola (European mink) (Eukaryotes > Animals > Mammals > Carnivora)
Derived from the reference map by orthology, which does not show that the pathway is active here.
Class: Organismal Systems > Immune system

Interactions and regulation (reference wiring, genes placed by orthology):
- INPP5D inhibits Phosphatidylinositol-3,4,5-trisphosphate.
- Phosphatidylinositol-3,4,5-trisphosphate binds PLCG1/PLCG2.
- PLCG1/PLCG2 activates D-myo-Inositol 1,4,5-trisphosphate.
- LYN activates 131813186 [MS4A2]/131813210 [MS4A2]/131822708 [MS4A2], FCER1G, BTK and SYK by phosphorylation.
- LYN inhibits FYN.
- BTK activates PLCG1/PLCG2 by phosphorylation.
- FYN activates GAB2 by phosphorylation.
- GAB2 activates PIK3CD group (PIK3CD, PIK3CB, PIK3CA, PIK3R3, PIK3R2, PIK3R1).
- PIK3CD group activates PDPK1 and RAC1/RAC2/RAC3.
- PDPK1 activates AKT3/AKT2/AKT1.
- RAC1/RAC2/RAC3 activates MAP2K4/MAP2K7 and MAP2K3/MAP2K6.
- MAP2K3/MAP2K6 activates MAPK13 group (MAPK13, MAPK14, MAPK12, MAPK11).
- MAP2K4/MAP2K7 activates MAPK8/MAPK10/MAPK9.
- SYK activates PLCG1/PLCG2, PIK3CD group, LCP2, VAV3/VAV2/VAV1 and LAT by phosphorylation.
- SYK activates GAB2.
- SYK binds FCER1G.
- LCP2 activates PLCG1/PLCG2 and VAV3/VAV2/VAV1.
- VAV3/VAV2/VAV1 activates RAC1/RAC2/RAC3.
- LAT activates GRB2.
- GRB2 activates SOS2/SOS1.
- SOS2/SOS1 activates HRAS group (HRAS, KRAS, NRAS, 131810524 [NRAS]).
- HRAS group activates RAF1.
- RAF1 activates MAP2K1/MAP2K2.
- MAP2K1/MAP2K2 activates MAPK1/MAPK3 by phosphorylation.
- MAPK1/MAPK3 activates PLA2G4A group (PLA2G4A, PLA2G4B, PLA2G4E, PLA2G4D, PLA2G4F).
- PLA2G4A group activates Arachidonate.

Genes:
- ALOX5 (131828702): polyunsaturated fatty acid 5-lipoxygenase isoform X1 [K00461; EC 1.13.11.34]
- PIK3CD (131809015): phosphatidylinositol 4,5-bisphosphate 3-kinase catalytic subunit delta isoform isoform X1 [K00922; EC 2.7.1.153]
- PIK3CB (131824589): phosphatidylinositol 4,5-bisphosphate 3-kinase catalytic subunit beta isoform isoform X1 [K00922; EC 2.7.1.153]
- PIK3CA (131824847): phosphatidylinositol 4,5-bisphosphate 3-kinase catalytic subunit alpha isoform [K00922; EC 2.7.1.153]
- PLCG1 (131807620): 1-phosphatidylinositol 4,5-bisphosphate phosphodiesterase gamma-1 isoform X1 [K01116; EC 3.1.4.11]
- PIK3R3 (131810162): phosphatidylinositol 3-kinase regulatory subunit gamma isoform X1 [K02649]
- PIK3R2 (131823754): phosphatidylinositol 3-kinase regulatory subunit beta [K02649]
- PIK3R1 (131832309): phosphatidylinositol 3-kinase regulatory subunit alpha isoform X1 [K02649]
- PRKCA (131815964): protein kinase C alpha type [K02677; EC 2.7.11.13]
- HRAS (131818337): GTPase HRas isoform X1 [K02833]
- INPP5D (131827321): phosphatidylinositol 3,4,5-trisphosphate 5-phosphatase 1 [K03084; EC 3.1.3.86]
- SOS2 (131836536): son of sevenless homolog 2 isoform X1 [K03099]
- SOS1 (131840500): son of sevenless homolog 1 isoform X1 [K03099]
- TNF (131834372): tumor necrosis factor isoform X1 [K03156]
- GRB2 (131816784): growth factor receptor-bound protein 2 [K04364]
- RAF1 (131824239): RAF proto-oncogene serine/threonine-protein kinase isoform X1 [K04366; EC 2.7.11.1]
- MAP2K1 (131835957): dual specificity mitogen-activated protein kinase kinase 1 isoform X1 [K04368; EC 2.7.12.2]
- MAP2K2 (131823312): dual specificity mitogen-activated protein kinase kinase 2 [K04369; EC 2.7.12.2]
- MAPK1 (131811758): mitogen-activated protein kinase 1 [K04371; EC 2.7.11.24]
- MAPK3 (131820131): mitogen-activated protein kinase 3 [K04371; EC 2.7.11.24]
- RAC1 (131819826): ras-related C3 botulinum toxin substrate 1 isoform X1 [K04392]
- MAP2K4 (131815673): dual specificity mitogen-activated protein kinase kinase 4 isoform X1 [K04430; EC 2.7.12.2]
- MAP2K7 (131823426): dual specificity mitogen-activated protein kinase kinase 7 isoform X1 [K04431; EC 2.7.12.2]
- MAP2K3 (131816095): dual specificity mitogen-activated protein kinase kinase 3 [K04432; EC 2.7.12.2]
- MAP2K6 (131816040): dual specificity mitogen-activated protein kinase kinase 6 isoform X1 [K04433; EC 2.7.12.2]
- MAPK8 (131828723): mitogen-activated protein kinase 8 isoform X1 [K04440; EC 2.7.11.24]
- MAPK10 (131831160): mitogen-activated protein kinase 10 isoform X1 [K04440; EC 2.7.11.24]
- MAPK9 (131832665): mitogen-activated protein kinase 9 isoform X1 [K04440; EC 2.7.11.24]
- MAPK13 (131834189): mitogen-activated protein kinase 13 isoform X1 [K04441; EC 2.7.11.24]
- MAPK14 (131834191): mitogen-activated protein kinase 14 isoform X1 [K04441; EC 2.7.11.24]
- MAPK12 (131839655): mitogen-activated protein kinase 12 isoform X1 [K04441; EC 2.7.11.24]
- MAPK11 (131839656): mitogen-activated protein kinase 11 [K04441; EC 2.7.11.24]
- AKT3 (131815063): RAC-gamma serine/threonine-protein kinase isoform X1 [K04456; EC 2.7.11.1]
- AKT2 (131817507): RAC-beta serine/threonine-protein kinase isoform X1 [K04456; EC 2.7.11.1]
- AKT1 (131837056): RAC-alpha serine/threonine-protein kinase [K04456; EC 2.7.11.1]
- 131831140: interleukin-3-like [K04736]
- CSF2 (131832013): granulocyte-macrophage colony-stimulating factor [K05427]
- IL5 (131832021): interleukin-5 [K05428]
- IL4 (131831369): interleukin-4 [K05430]
- IL13 (131831368): LOW QUALITY PROTEIN: interleukin-13 [K05435]
- FYN (131833494): tyrosine-protein kinase Fyn isoform X1 [K05703; EC 2.7.10.2]
- VAV3 (131810028): guanine nucleotide exchange factor VAV3 isoform X1 [K05730]
- VAV2 (131812504): guanine nucleotide exchange factor VAV2 isoform X1 [K05730]
- VAV1 (131823393): proto-oncogene vav isoform X1 [K05730]
- LYN (131826820): tyrosine-protein kinase Lyn isoform X1 [K05854; EC 2.7.10.2]
- SYK (131813239): tyrosine-protein kinase SYK isoform X1 [K05855; EC 2.7.10.2]
- PLCG2 (131818792): 1-phosphatidylinositol 4,5-bisphosphate phosphodiesterase gamma-2 [K05859; EC 3.1.4.11]
- PDPK1 (131819765): 3-phosphoinositide-dependent protein kinase 1 isoform X1 [K06276; EC 2.7.11.1]
- LCP2 (131831899): lymphocyte cytosolic protein 2 [K07361]
- LAT (131819447): LOW QUALITY PROTEIN: linker for activation of T-cells family member 1 [K07362]
- BTK (131821271): Bruton agammaglobulinemia tyrosine kinase [K07370; EC 2.7.10.2]
- KRAS (131838926): GTPase KRas isoform X1 [K07827]
- NRAS (131810307): GTPase NRas isoform X1 [K07828]
- 131810524: LOW QUALITY PROTEIN: GTPase NRas-like [K07828]
- RAC2 (131839444): ras-related C3 botulinum toxin substrate 2 isoform X1 [K07860]
- RAC3 (131816825): ras-related C3 botulinum toxin substrate 3 isoform X1 [K07861]
- FCER1G (131814327): high affinity immunoglobulin epsilon receptor subunit gamma [K07983]
- FCER1A (131814808): high affinity immunoglobulin epsilon receptor subunit alpha [K08089]
- 131813186: high affinity immunoglobulin epsilon receptor subunit beta-like isoform X1 [K08090]
- 131813210: high affinity immunoglobulin epsilon receptor subunit beta-like isoform X1 [K08090]
- 131822708: high affinity immunoglobulin epsilon receptor subunit beta-like [K08090]
- GAB2 (131840261): GRB2-associated-binding protein 2 [K08091]
- PLA2G4A (131814320): cytosolic phospholipase A2 isoform X1 [K16342; EC 3.1.1.4]
- PLA2G4B (131836152): cytosolic phospholipase A2 beta [K16342; EC 3.1.1.4]
- PLA2G4E (131836157): cytosolic phospholipase A2 epsilon isoform X1 [K16342; EC 3.1.1.4]
- PLA2G4D (131836158): cytosolic phospholipase A2 delta [K16342; EC 3.1.1.4]
- PLA2G4F (131836160): cytosolic phospholipase A2 zeta [K16342; EC 3.1.1.4]
- ALOX5AP (131813812): arachidonate 5-lipoxygenase-activating protein [K20735]
